Organism: Lotus japonicus
Source: MapMan bin assignment (MapMan store resource 543)

Genes assigned to this bin (2):
- lotjagi3g1v0529900
- lotjagi3g1v0549500

MapMan bin: RNA processing > pre-RNA splicing > spliceosome-associated non-snRNP MOS4-associated complex (MAC) > associated components > component SKIP/MAC6
Identifier: 16.1.3.2.2
Parent bin: RNA processing > pre-RNA splicing > spliceosome-associated non-snRNP MOS4-associated complex (MAC) > associated components
